Mycolic acid biosynthesis - Sporosarcina pasteurii
KEGG pathway spae00074
Organism: Sporosarcina pasteurii (Prokaryotes > Bacteria > Bacilli > Sporosarcina)
Projected from a reference pathway through KEGG orthologs, so not all of it need apply to this organism.
Class: Metabolism > Lipid metabolism

Mycolic acids are alpha-alkyl, beta-hydroxy long-chain fatty acids, which are essential components of the cell walls of mycobacteria and related bacteria such as Nocardia and Rhodococcus. The structures of mycolic acids are composed of a meromycolic chain and an alpha-branch. Functional groups and carbon chain lengths vary depending on the genus, species and strain levels of bacteria. Corynebacteria also synthesize mycolic acids, called corynomycolic acids, which are shorter and less modified than mycobacterial mycolic acids. In mycobacteria, the biosynthetic pathway starts with de novo synthesis and elongation of fatty acids by FAS I and FAS II, respectively. FAS II products undergo further elongation, desaturation and modification to produce meromycolic acids, while carboxylation of very-long-chain acyl-CoA further elongated by FAS I yields carboxyacyl-CoA (alpha-branch). Mycolic beta-ketoester formed by condensation of the activated meromycolic chain and the carboxylated acyl chain, upon reduction, leads to the mature mycolate, TMM (trehalose monomycolate). Mycolyltransferase (Ag85) then catalyzes the transfer of a mycolate from TMM to the cell wall arabinogalactan and to other TMMs to form mAGP and TDM (trehalose dimycolate), respectively.

[Reactions]
  Malonyl-CoA + Acyl-carrier protein => Malonyl-[acyl-carrier protein]. Malonyl-CoA + Acyl-carrier protein <=> CoA + Malonyl-[acyl-carrier protein] (R01626, EC 2.3.1.39). Catalysed by [acyl-carrier-protein] S-malonyltransferase: fabD (E2C16_08790).
  Apo-[acyl-carrier protein] => Acyl-carrier protein. CoA + Apo-[acyl-carrier protein] <=> Adenosine 3',5'-bisphosphate + Acyl-carrier protein (R01625, EC 2.7.8.7). Catalysed by holo-[acyl-carrier protein] synthase: acpS (E2C16_15120).

[Compounds on the reference map, across all species]
Acetyl-CoA; D-Glucose; Malonyl-CoA; Acyl-carrier protein; alpha,alpha-Trehalose; Malonyl-[acyl-carrier protein]; Long-chain acyl-CoA; Apo-[acyl-carrier protein]; Long-chain acyl-[acyl-carrier protein]; Very-long-chain acyl-CoA; Glucose monomycolate; Very-long-chain alpha-carboxyacyl-CoA; Long-chain 3-oxoacyl-[acyl-carrier protein]; Long-chain (3R)-3-hydroxyacyl-[acyl-carrier protein]; Long-chain trans-2-enoyl-[acyl-carrier protein]; Very-long-chain acyl-[acyl-carrier protein]; Very-long-chain 3-oxoacyl-[acyl-carrier protein]; Very-long-chain (3R)-3-hydroxyacyl-[acyl-carrier protein]; Very-long-chain trans-2-enoyl-[acyl-carrier protein]; Ultra-long-chain mono-unsaturated acyl-[acyl-carrier protein]; Ultra-long-chain mono-unsaturated 3-oxo-fatty acyl-[acyl-carrier protein]; Ultra-long-chain mono-unsaturated (3R)-3-hydroxyacyl-[acyl-carrier protein]; Ultra-long-chain mono-unsaturated trans-2-enoyl-[acyl-carrier protein]; Ultra-long-chain di-unsaturated acyl-[acyl-carrier protein]; Ultra-long-chain di-unsaturated 3-oxo-fatty acyl-[acyl-carrier protein]; Ultra-long-chain di-unsaturated (3R)-3-hydroxyacyl-[acyl-carrier protein]; Ultra-long-chain di-unsaturated trans-2-enoyl-[acyl-carrier protein]; Meromycolic acid; Meromycoloyl-[acp Pks13]; Trehalose mycolic-beta-ketoester; Trehalose monomycolate; Trehalose dimycolate; Mycolic acid; mAGP

[Related pathways]
  Fatty acid biosynthesis; Starch and sucrose metabolism
